Organism: Shewanella mangrovi. Proteins placed by automatic annotation (unreviewed entries).

Other members. Genes: HR45_00950 (A0A094JLR5)

Pathway: L-arabinan degradation (glycan metabolism) in Shewanella mangrovi.
